EMBL GEMs Dyadobacter crusticola DSM 16708: Transport, Outer Membrane
Organism: Dyadobacter crusticola DSM 16708
16 reactions and 8 genes.
The model file names no subsystems; reactions are grouped by the subsystem or pathway that their identifiers have in BiGG, VMH, KEGG or MetaCyc, so a group may be only a fragment of its pathway.

1. 1,4-alpha-D-glucan transport via diffusion (extracellular to periplasm) irreversible, EC 2.4.1.161
   1,4-alpha-D-glucan [extracellular space] => 1,4-alpha-D-glucan [periplasm]

2. 3OXOADPt LPAREN ex RPAREN
   3-Oxoadipate [extracellular space] <=> 3-Oxoadipate [periplasm]

3. 4-Hydroxybenzoate transport (extracellular)
   4-Hydroxybenzoate [extracellular space] <=> 4-Hydroxybenzoate [periplasm]
   Genes: WP_031528199.1 or WP_031528897.1

4. Arsenate transporter (extracellular to periplasm)
   Arsenate [extracellular space] <=> Arsenate [periplasm]
   Genes: WP_031528199.1 or WP_031528897.1

5. Benzoate transport via diffusion (extracellular to periplasm)
   Benzoate [extracellular space] <=> Benzoate [periplasm]
   Genes: WP_031528199.1 or WP_031528897.1

6. CHOLS LPAREN ex RPAREN
   Choline sulfate [extracellular space] <=> Choline sulfate [periplasm]
   Genes: WP_031530763.1

7. Guanine transport via diffusion (extracellular to periplasm)
   Guanine [extracellular space] <=> Guanine [periplasm]
   Genes: WP_031528199.1 or WP_031528897.1

8. 4-hydroxyphenylacetate transport via diffusion (extracellular to periplasm)
   4-Hydroxyphenylacetate [extracellular space] <=> 4-Hydroxyphenylacetate [periplasm]
   Genes: WP_031525803.1

9. Isobutyrate transport via diffusion (extracellular to periplasm)
   Isobutyrate [extracellular space] <=> Isobutyrate [periplasm]
   Genes: WP_031528199.1 or WP_031528897.1

10. KDO(2)-lipid IV A transport via vector (periplasm to extracellular)
   KDO(2)-lipid IV(A) [periplasm] => KDO(2)-lipid IV(A) [extracellular space]

11. Salmochelin S4 Fe III transport via ton system extracellular
   H+ [periplasm] + Salmochelin-S4-Fe-III [extracellular space] => H+ [cytosol] + Salmochelin-S4-Fe-III [periplasm]

12. Toluene  outer membrane porin transport
   Toluene [extracellular space] <=> Toluene [periplasm]
   Genes: WP_031528199.1 or WP_031528897.1

13. Novobiocin transport via diffusion (extracellular to periplasm)
   Novobiocin [extracellular space] <=> Novobiocin [periplasm]
   Genes: none (spontaneous)

14. Novobiocin transport via TolC system
   H+ [periplasm] + Novobiocin [periplasm] => H+ [cytosol] + Novobiocin [extracellular space]
   Genes: (WP_031529058.1 and WP_031529759.1 and WP_031529910.1) or (WP_031529058.1 and WP_031529759.1 and WP_031530082.1)

15. Rifampin transport via diffusion (extracellular to periplasm)
   Rifampin [extracellular space] <=> Rifampin [periplasm]
   Genes: none (spontaneous)

16. Rifampin transport via TolC system
   H+ [periplasm] + Rifampin [periplasm] => H+ [cytosol] + Rifampin [extracellular space]
   Genes: (WP_031529058.1 and WP_031529759.1 and WP_031529910.1) or (WP_031529058.1 and WP_031529759.1 and WP_031530082.1)